Organism: Amygdalobacter nucleatus. Proteins placed by automatic annotation (unreviewed entries).

Sub-pathway: acetyl-CoA from acetate
Step 1 of 2: acetate kinase (EC 2.7.2.1). Genes: ackA (HMPREF1872_00817, A0A133YC39)
  acetate + ATP = acetyl phosphate + ADP [RHEA:11352]

Pathway: acetyl-CoA biosynthesis (metabolic intermediate biosynthesis) in Amygdalobacter nucleatus.
